A KEGG organism pathway
Organism: Companilactobacillus farciminis (Prokaryotes > Bacteria > Bacilli > Companilactobacillus)
Projected from a reference pathway through KEGG orthologs, so not all of it need apply to this organism.

Genes:
* LF20184_09465: DNA mismatch repair protein MutS [K03555]
* LF20184_09385: endonuclease MutS2 [K07456]
* LF20184_09460: DNA mismatch repair protein MutL [K03572]
* LF20184_01065: ATP-dependent DNA helicase [K03657; EC 5.6.2.4]
* LF20184_02905: ATP-dependent DNA helicase PcrA [K03657; EC 5.6.2.4]
* LF20184_07380: hypothetical protein [K03657; EC 5.6.2.4]
* LF20184_08790: hypothetical protein [K03657; EC 5.6.2.4]
* LF20184_10640: ATP-dependent DNA helicase [K03657; EC 5.6.2.4]
* LF20184_05285: exodeoxyribonuclease VII large subunit [K03601; EC 3.1.11.6]
* LF20184_05290: exodeoxyribonuclease VII small subunit [K03602; EC 3.1.11.6]
* LF20184_05730: single-stranded-DNA-specific exonuclease RecJ [K07462; EC 3.1.-.-]
* LF20184_04180: single-stranded DNA-binding protein [K03111]
* LF20184_00335: single-stranded DNA-binding protein [K03111]
* dnaE (LF20184_07160): DNA polymerase III subunit alpha [K02337; EC 2.7.7.7]
* polC (LF20184_05625): PolC-type DNA polymerase III [K03763; EC 2.7.7.7]
* LF20184_00305: DNA polymerase III subunit beta [K02338; EC 2.7.7.7]
* LF20184_09695: DNA polymerase III subunit gamma/tau [K02343; EC 2.7.7.7]
* LF20184_07685: DNA polymerase III subunit delta [K02340; EC 2.7.7.7]
* LF20184_09655: DNA polymerase III subunit delta' [K02341; EC 2.7.7.7]
* LF20184_09075: exonuclease [K02342; EC 2.7.7.7]
* LF20184_01430: DNA polymerase III subunit epsilon [K02342; EC 2.7.7.7]
* ligA (LF20184_02910): DNA ligase (NAD(+)) LigA [K01972; EC 6.5.1.2]

The pathway described above: Mismatch repair - Companilactobacillus farciminis
KEGG pathway lfm03430
Class: Genetic Information Processing > Replication and repair

DNA mismatch repair (MMR) is a highly conserved biological pathway that plays a key role in maintaining genomic stability. MMR corrects DNA mismatches generated during DNA replication, thereby preventing mutations from becoming permanent in dividing cells. MMR also suppresses homologous recombination and was recently shown to play a role in DNA damage signaling. Defects in MMR are associated with genome-wide instability, predisposition to certain types of cancer including HNPCC, resistance to certain chemotherapeutic agents, and abnormalities in meiosis and sterility in mammalian systems. The Escherichia coli MMR pathway has been extensively studied and is well characterized. In E. coli, the mismatch-activated MutS-MutL-ATP complex licenses MutH to incise the nearest unmethylated GATC sequence. UvrD and an exonuclease generate a gap. This gap is filled by pol III and DNA ligase. The GATC sites are then methylated by Dam. Several human MMR proteins have been identified based on their homology to E. coli MMR proteins. These include human homologs of MutS and MutL. Although E. coli MutS and MutL proteins are homodimers, human MutS and MutL homologs are heterodimers. The role of hemimethylated dGATC sites as a signal for strand discrimination is not conserved from E. coli to human. Human MMR is presumed to be nick-directed in vivo, and is thought to discriminate daughter and template strands using a strand-specific nick.
